Glycerophospholipid metabolism in Staphylococcus cohnii subsp cohnii 532 (part 1 of 2)
Subsystem of AGORA2 Staphylococcus cohnii subsp cohnii 532, a genome-scale metabolic model of Staphylococcus cohnii subsp cohnii 532, version 2.01. It holds 158 reactions and 28 genes.

- 1,2-Dianteisoheptadecanoyl-sn-glycerol + UDPglucose <=> H+ + Monoglucosyl-1,2 dianteisoheptadecanoylglycerol + UDP in the cytosol. anteisoheptadecanoyl-UDP-glucosyltransferase (monoglucosyl), encoded by Staphylococcus_cohnii_subsp_cohnii_532__.RAST.CDS.934. MetaNetX MNXR80529.
- Monoglucosyl-1,2 dianteisoheptadecanoylglycerol + UDPglucose <=> Diglucosyl-1,2 dianteisoheptadecanoylglycerol + H+ + UDP in the cytosol. anteisoheptadecanoyl-UDP-glucosyltransferase (diglucosyl), encoded by Staphylococcus_cohnii_subsp_cohnii_532__.RAST.CDS.934. MetaNetX MNXR80520.
- 14-methyl-hexa-decanoyl-ACP + CoA <=> acyl carrier protein + fa12coa,Anteiso-C17:0 CoA Anteisoheptadecanoyl-CoA in the cytosol. 14-methyl-hexa-decanoyl-ACP[acyl-carrier-protein] transferase (EC 2.3.1.180), encoded by Staphylococcus_cohnii_subsp_cohnii_532__.RAST.CDS.1093. MetaNetX MNXR53361.
- 2-methylbutanoyl-CoA(4-) + acyl carrier protein <=> 2-methylbutanoyl-ACP,2-methylbutyryl-ACP + CoA in the cytosol. 2-methylbutanoyl-CoA[acyl-carrier-protein] transferase (EC 2.3.1.180), encoded by Staphylococcus_cohnii_subsp_cohnii_532__.RAST.CDS.1093. MetaNetX MNXR53357.
- 12-methyl-tetra-decanoyl-ACP + CoA <=> acyl carrier protein + fa4coa,Anteiso-C15:0 CoA Anteisopentadecanoyl-CoA in the cytosol. 12-methyl-tetra-decanoyl-ACP[acyl-carrier-protein] transferase (EC 2.3.1.180), encoded by Staphylococcus_cohnii_subsp_cohnii_532__.RAST.CDS.1093. MetaNetX MNXR53360.
- acyl carrier protein + isobutyryl-CoA(4-) <=> 2-methylpropionyl-ACP,isobutyryl-ACP + CoA in the cytosol. 2-methylpropionyl-CoA[acyl-carrier-protein] transferase (EC 2.3.1.180), encoded by Staphylococcus_cohnii_subsp_cohnii_532__.RAST.CDS.1093. MetaNetX MNXR53359.
- 14-methyl-pentadecanoyl-ACP + CoA <=> acyl carrier protein + fa6coa,Iso-C16:0 CoA Isohexadecanoyl-CoA in the cytosol. 14-methyl-pentadecanoyl-ACP[acyl-carrier-protein] transferase (EC 2.3.1.180), encoded by Staphylococcus_cohnii_subsp_cohnii_532__.RAST.CDS.1093. MetaNetX MNXR53365.
- 15-methyl-hexa-decanoyl-ACP + CoA <=> acyl carrier protein + fa11coa, Iso-C17:0 CoA Isoheptadecanoyl-CoA in the cytosol. 15-methyl-hexa-decanoyl-ACP[acyl-carrier-protein] transferase (EC 2.3.1.180), encoded by Staphylococcus_cohnii_subsp_cohnii_532__.RAST.CDS.1093. MetaNetX MNXR53363.
- 13-methyl-tetra-decanoyl-ACP + CoA <=> acyl carrier protein + fa3coa,Iso-C15:0 CoA Isopentadecanoyl-CoA in the cytosol. 13-methyl-tetra-decanoyl-ACP[acyl-carrier-protein] transferase (EC 2.3.1.180), encoded by Staphylococcus_cohnii_subsp_cohnii_532__.RAST.CDS.1093. MetaNetX MNXR53362.
- 12-methyl-tridecanoyl-ACP + CoA <=> acyl carrier protein + fa1coa,Iso-C14:0 CoA Isotetradecanoyl-CoA in the cytosol. 12-methyl-tridecanoyl-ACP[acyl-carrier-protein] transferase (EC 2.3.1.180), encoded by Staphylococcus_cohnii_subsp_cohnii_532__.RAST.CDS.1093. MetaNetX MNXR53364.
- acyl carrier protein + Isovaleryl-CoA <=> 3-methylbutanoyl-ACP,isovaleryl-ACP + CoA in the cytosol. 3-methylbutanoyl-CoA[acyl-carrier-protein] transferase (EC 2.3.1.180), encoded by Staphylococcus_cohnii_subsp_cohnii_532__.RAST.CDS.1093. MetaNetX MNXR53358.
- CoA + Palmitoyl-ACP (n-C16:0ACP) <=> acyl carrier protein + Palmitoyl-CoA (n-C16:0CoA) in the cytosol. hexadecanoyl-ACP[acyl-carrier-protein] transferase (EC 2.3.1.180), encoded by Staphylococcus_cohnii_subsp_cohnii_532__.RAST.CDS.1093. MetaNetX MNXR78083.
- CoA + Octadecanoyl-ACP (n-C18:0ACP) <=> acyl carrier protein + Stearoyl-CoA (n-C18:0CoA) in the cytosol. stearyl-ACP[acyl-carrier-protein] transferase (EC 2.3.1.180), encoded by Staphylococcus_cohnii_subsp_cohnii_532__.RAST.CDS.1093. MetaNetX MNXR53368.
- CoA + Myristoyl-ACP (n-C14:0ACP) <=> acyl carrier protein + Tetradecanoyl-CoA (n-C14:0CoA) in the cytosol. tetradecanoyl-ACP[acyl-carrier-protein] transferase (EC 2.3.1.180), encoded by Staphylococcus_cohnii_subsp_cohnii_532__.RAST.CDS.1093. MetaNetX MNXR53366.
- 1-tetradecanoyl-sn-glycerol 3-phosphate + Tetradecanoyl-CoA (n-C14:0CoA) => CoA + 1,2-ditetradecanoyl-sn-glycerol 3-phosphate in the cytosol. myristoyl-1-acylglycerol-3-phosphate O-acyltransferase (EC 2.3.1.51), encoded by Staphylococcus_cohnii_subsp_cohnii_532__.RAST.CDS.1514. MetaNetX MNXR94333.
- CTP + H+ + 1,2-ditetradecanoyl-sn-glycerol 3-phosphate => CDP-1,2-ditetradecanoylglycerol + Diphosphate in the cytosol. CDP-diacylglycerol synthetase (n-C14:0) (EC 2.7.7.41), encoded by Staphylococcus_cohnii_subsp_cohnii_532__.RAST.CDS.1061. MetaNetX MNXR82152.
- CDP-1,2-ditetradecanoylglycerol + Glycerol 3-phosphate => CMP + H+ + Phosphatidylglycerophosphate (ditetradecanoyl, n-C14:0) in the cytosol. Phosphatidylglycerol synthase (n-C14:0) (EC 2.7.8.5), encoded by Staphylococcus_cohnii_subsp_cohnii_532__.RAST.CDS.1037. MetaNetX MNXR69693.
- 1-octadecanoyl-sn-glycerol 3-phosphate + Stearoyl-CoA (n-C18:0CoA) => CoA + 1,2-dioctadecanoyl-sn-glycerol 3-phosphate in the cytosol. stearoyl-1-acylglycerol-3-phosphate O-acyltransferase (EC 2.3.1.51), encoded by Staphylococcus_cohnii_subsp_cohnii_532__.RAST.CDS.1514. MetaNetX MNXR94334.
- CTP + H+ + 1,2-dioctadecanoyl-sn-glycerol 3-phosphate => CDP-1,2-dioctadecanoylglycerol + Diphosphate in the cytosol. CDP-diacylglycerol synthetase (n-C18:0) (EC 2.7.7.41), encoded by Staphylococcus_cohnii_subsp_cohnii_532__.RAST.CDS.1061. MetaNetX MNXR82154.
- CDP-1,2-dioctadecanoylglycerol + Glycerol 3-phosphate => CMP + H+ + Phosphatidylglycerophosphate (dioctadecanoyl, n-C18:0) in the cytosol. Phosphatidylglycerol synthase (n-C18:0) (EC 2.7.8.5), encoded by Staphylococcus_cohnii_subsp_cohnii_532__.RAST.CDS.1037. MetaNetX MNXR69698.
- H2O + Phosphatidylglycerophosphate (dioctadecanoyl, n-C18:0) => Phosphatidylglycerol (dioctadecanoyl, n-C18:0) + phosphate in the cytosol. phosphatidylglycerol phosphate phosphatase (n-C18:0) (EC 3.1.3.27), no gene assigned. MetaNetX MNXR69686.
- 2 Phosphatidylglycerol (dioctadecanoyl, n-C18:0) <=> cardiolipin (tetraoctadecanoyl, n-C18:0) + Glycerol in the cytosol. stearoyl-cardiolipin synthase (EC 2.7.8.-), encoded by Staphylococcus_cohnii_subsp_cohnii_532__.RAST.CDS.2222 or Staphylococcus_cohnii_subsp_cohnii_532__.RAST.CDS.136. MetaNetX MNXR80555.
- 2 Phosphatidylglycerol (ditetradecanoyl, n-C14:0) <=> cardiolipin (tetratetradecanoyl, n-C14:0) + Glycerol in the cytosol. myristoyl-cardiolipin synthase (EC 2.7.8.-), encoded by Staphylococcus_cohnii_subsp_cohnii_532__.RAST.CDS.2222 or Staphylococcus_cohnii_subsp_cohnii_532__.RAST.CDS.136. MetaNetX MNXR94338.
- 2 Phosphatidylglycerol (dihexadecanoyl, n-C16:0) <=> cardiolipin (tetrahexadecanoyl, n-C16:0) + Glycerol in the cytosol. palmitoyl-cardiolipin synthase (EC 2.7.8.-), encoded by Staphylococcus_cohnii_subsp_cohnii_532__.RAST.CDS.2222 or Staphylococcus_cohnii_subsp_cohnii_532__.RAST.CDS.136. MetaNetX MNXR80553.
- 2 Phosphatidylglycerol (12-methyl-tetradecanoyl, anteiso-C15) <=> cardiolipin (12-methyl-tetradecanoyl, anteiso-C15) + Glycerol in the cytosol. anteisopentadecanoyl-cardiolipin synthase (EC 2.7.8.-), encoded by Staphylococcus_cohnii_subsp_cohnii_532__.RAST.CDS.2222 or Staphylococcus_cohnii_subsp_cohnii_532__.RAST.CDS.136. MetaNetX MNXR80560.
- 2 Phosphatidylglycerol (14-methyl-hexadecanoyl, anteiso-C17) <=> cardiolipin (14-methyl-hexadecanoyl, anteiso-C17) + Glycerol in the cytosol. anteisoheptadecanoyl-cardiolipin synthase (EC 2.7.8.-), encoded by Staphylococcus_cohnii_subsp_cohnii_532__.RAST.CDS.136 or Staphylococcus_cohnii_subsp_cohnii_532__.RAST.CDS.2222. MetaNetX MNXR80557.
- 2 Phosphatidylglycerol (12-methyltridecanoyl, iso-C14) <=> cardiolipin (12-methyl-tridecanoyl, iso-C14) + Glycerol in the cytosol. isotetradecanoyl-cardiolipin synthase (EC 2.7.8.-), encoded by Staphylococcus_cohnii_subsp_cohnii_532__.RAST.CDS.136 or Staphylococcus_cohnii_subsp_cohnii_532__.RAST.CDS.2222. MetaNetX MNXR80558.
- 2 Phosphatidylglycerol (13-methyltetradecanoyl, iso-C15) <=> cardiolipin (13-methyl-tetradecanoyl, iso-C15) + Glycerol in the cytosol. isopentadecanoyl-cardiolipin synthase (EC 2.7.8.-), encoded by Staphylococcus_cohnii_subsp_cohnii_532__.RAST.CDS.2222 or Staphylococcus_cohnii_subsp_cohnii_532__.RAST.CDS.136. MetaNetX MNXR80559.
- 2 Phosphatidylglycerol (14-methylpentadecanoyl, iso-C16) <=> cardiolipin (14-methyl-pentadecanoyl, iso-C16) + Glycerol in the cytosol. isohexadecanoyl-cardiolipin synthase (EC 2.7.8.-), encoded by Staphylococcus_cohnii_subsp_cohnii_532__.RAST.CDS.136 or Staphylococcus_cohnii_subsp_cohnii_532__.RAST.CDS.2222. MetaNetX MNXR80561.
- 2 Phosphatidylglycerol (15-methyl-hexadecanoyl, iso-C17) <=> cardiolipin (15-methyl-hexadecanoyl, iso-C17) + Glycerol in the cytosol. isoheptadecanoyl-cardiolipin synthase (EC 2.7.8.-), encoded by Staphylococcus_cohnii_subsp_cohnii_532__.RAST.CDS.136 or Staphylococcus_cohnii_subsp_cohnii_532__.RAST.CDS.2222. MetaNetX MNXR80556.
- ATP + Glycerol => ADP + Glycerol 3-phosphate + H+ in the cytosol. Glycerol Kinase (EC 2.7.1.30), encoded by Staphylococcus_cohnii_subsp_cohnii_532__.RAST.CDS.1016. Rhea 21647; KEGG R00847; MetaNetX MNXR100348.
- Dodecanoyl-ACP (n-C12:0ACP) + Glycerol 3-phosphate => 1-acyl-sn-glycerol 3-phosphate(2-) + acyl carrier protein in the cytosol. glycerol-3-phosphate acyltransferase (C12:0) (EC 2.3.1.15), encoded by Staphylococcus_cohnii_subsp_cohnii_532__.RAST.CDS.1094 and Staphylococcus_cohnii_subsp_cohnii_532__.RAST.CDS.972. MetaNetX MNXR55513.
- 1-acyl-sn-glycerol 3-phosphate(2-) + Dodecanoyl-ACP (n-C12:0ACP) => acyl carrier protein + 1,2-didodecanoyl-sn-glycerol 3-phosphate in the cytosol. 1-tetradecanoyl-sn-glycerol 3-phosphate O-acyltransferase (n-C12:0) (EC 2.3.1.51), encoded by Staphylococcus_cohnii_subsp_cohnii_532__.RAST.CDS.1514. MetaNetX MNXR68311.
- CTP + H+ + 1,2-didodecanoyl-sn-glycerol 3-phosphate => CDP-1,2-didodecanoylglycerol + Diphosphate in the cytosol. CDP-diacylglycerol synthetase (n-C12:0) (EC 2.7.7.41), encoded by Staphylococcus_cohnii_subsp_cohnii_532__.RAST.CDS.1061. MetaNetX MNXR68647.
- CDP-1,2-didodecanoylglycerol + Glycerol 3-phosphate => CMP + H+ + Phosphatidylglycerophosphate (didodecanoyl, n-C12:0) in the cytosol. Phosphatidylglycerol synthase (n-C12:0) (EC 2.7.8.5), encoded by Staphylococcus_cohnii_subsp_cohnii_532__.RAST.CDS.1037. MetaNetX MNXR69692.
- 1-acyl-sn-glycerol 3-phosphate(2-) + H2O => laurate + Glycerol 3-phosphate + H+ in the cytosol. Lysophospholipase L1 (2-acylglycerophosphotidate, n-C12:0) (EC 3.1.1.5), encoded by Staphylococcus_cohnii_subsp_cohnii_532__.RAST.CDS.1014 or Staphylococcus_cohnii_subsp_cohnii_532__.RAST.CDS.1419 or Staphylococcus_cohnii_subsp_cohnii_532__.RAST.CDS.512. MetaNetX MNXR3269.
- Glycerol 3-phosphate + Myristoyl-ACP (n-C14:0ACP) => 1-tetradecanoyl-sn-glycerol 3-phosphate + acyl carrier protein in the cytosol. glycerol-3-phosphate acyltransferase (C14:0) (EC 2.3.1.15), encoded by Staphylococcus_cohnii_subsp_cohnii_532__.RAST.CDS.972 and Staphylococcus_cohnii_subsp_cohnii_532__.RAST.CDS.1094. MetaNetX MNXR69065.
- 1-tetradecanoyl-sn-glycerol 3-phosphate + Myristoyl-ACP (n-C14:0ACP) => acyl carrier protein + 1,2-ditetradecanoyl-sn-glycerol 3-phosphate in the cytosol. 1-tetradecanoyl-sn-glycerol 3-phosphate O-acyltransferase (n-C14:0) (EC 2.3.1.51), encoded by Staphylococcus_cohnii_subsp_cohnii_532__.RAST.CDS.1514. MetaNetX MNXR81582.
- 1-tetradecanoyl-sn-glycerol 3-phosphate + H2O => Glycerol 3-phosphate + H+ + tetradecanoate (n-C14:0) in the cytosol. Lysophospholipase L1 (2-acylglycerophosphotidate, n-C14:0) (EC 3.1.1.5), encoded by Staphylococcus_cohnii_subsp_cohnii_532__.RAST.CDS.512 or Staphylococcus_cohnii_subsp_cohnii_532__.RAST.CDS.1419 or Staphylococcus_cohnii_subsp_cohnii_532__.RAST.CDS.1014. MetaNetX MNXR3270.
- Glycerol 3-phosphate + cis-tetradec-7-enoyl-[acyl-carrier protein] (n-C14:1) => 1-tetradec-7-enoyl-sn-glycerol 3-phosphate + acyl carrier protein in the cytosol. glycerol-3-phosphate acyltransferase (C14:1) (EC 2.3.1.15), encoded by Staphylococcus_cohnii_subsp_cohnii_532__.RAST.CDS.1094 and Staphylococcus_cohnii_subsp_cohnii_532__.RAST.CDS.972. MetaNetX MNXR69066.
- 1-tetradec-7-enoyl-sn-glycerol 3-phosphate + cis-tetradec-7-enoyl-[acyl-carrier protein] (n-C14:1) => acyl carrier protein + 1,2-ditetradec-7-enoyl-sn-glycerol 3-phosphate in the cytosol. 1-tetradec-7-enoyl-sn-glycerol 3-phosphate O-acyltransferase (n-C14:1) (EC 2.3.1.51), encoded by Staphylococcus_cohnii_subsp_cohnii_532__.RAST.CDS.1514. MetaNetX MNXR68313.
- CTP + H+ + 1,2-ditetradec-7-enoyl-sn-glycerol 3-phosphate => CDP-1,2-ditetradec-7-enoylglycerol + Diphosphate in the cytosol. CDP-diacylglycerol synthetase (n-C14:1) (EC 2.7.7.41), encoded by Staphylococcus_cohnii_subsp_cohnii_532__.RAST.CDS.1061. MetaNetX MNXR68649.
- CDP-1,2-ditetradec-7-enoylglycerol + Glycerol 3-phosphate => CMP + H+ + Phosphatidylglycerophosphate (ditetradec-7-enoyl, n-C14:1) in the cytosol. Phosphatidylglycerol synthase (n-C14:1) (EC 2.7.8.5), encoded by Staphylococcus_cohnii_subsp_cohnii_532__.RAST.CDS.1037. MetaNetX MNXR69694.
- 1-tetradec-7-enoyl-sn-glycerol 3-phosphate + H2O => Glycerol 3-phosphate + H+ + tetradecenoate (n-C14:1) in the cytosol. Lysophospholipase L1 (2-acylglycerophosphotidate, n-C14:1) (EC 3.1.1.5), encoded by Staphylococcus_cohnii_subsp_cohnii_532__.RAST.CDS.1419 or Staphylococcus_cohnii_subsp_cohnii_532__.RAST.CDS.512 or Staphylococcus_cohnii_subsp_cohnii_532__.RAST.CDS.1014. MetaNetX MNXR69333.
- Glycerol 3-phosphate + Palmitoyl-ACP (n-C16:0ACP) => 1-hexadecanoyl-sn-glycerol 3-phosphate + acyl carrier protein in the cytosol. glycerol-3-phosphate acyltransferase (C16:0) (EC 2.3.1.15), encoded by Staphylococcus_cohnii_subsp_cohnii_532__.RAST.CDS.1094 and Staphylococcus_cohnii_subsp_cohnii_532__.RAST.CDS.972. MetaNetX MNXR69067.
- 1-hexadecanoyl-sn-glycerol 3-phosphate + Palmitoyl-CoA (n-C16:0CoA) => CoA + 1,2-dihexadecanoyl-sn-glycerol 3-phosphate in the cytosol. palmitoyl-1-acylglycerol-3-phosphate O-acyltransferase (EC 2.3.1.51), encoded by Staphylococcus_cohnii_subsp_cohnii_532__.RAST.CDS.1514. MetaNetX MNXR94332.
- CTP + H+ + 1,2-dihexadecanoyl-sn-glycerol 3-phosphate => CDP-1,2-dihexadecanoylglycerol + Diphosphate in the cytosol. CDP-diacylglycerol synthetase (n-C16:0) (EC 2.7.7.41), encoded by Staphylococcus_cohnii_subsp_cohnii_532__.RAST.CDS.1061. MetaNetX MNXR82153.
- CDP-1,2-dihexadecanoylglycerol + Glycerol 3-phosphate => CMP + H+ + Phosphatidylglycerophosphate (dihexadecanoyl, n-C16:0) in the cytosol. Phosphatidylglycerol synthase (n-C16:0) (EC 2.7.8.5), encoded by Staphylococcus_cohnii_subsp_cohnii_532__.RAST.CDS.1037. MetaNetX MNXR69695.
- 1-hexadecanoyl-sn-glycerol 3-phosphate + Palmitoyl-ACP (n-C16:0ACP) => acyl carrier protein + 1,2-dihexadecanoyl-sn-glycerol 3-phosphate in the cytosol. 1-hexadecanoyl-sn-glycerol 3-phosphate O-acyltransferase (n-C16:0) (EC 2.3.1.51), encoded by Staphylococcus_cohnii_subsp_cohnii_532__.RAST.CDS.1514. MetaNetX MNXR81583.
- 1-hexadecanoyl-sn-glycerol 3-phosphate + H2O => Glycerol 3-phosphate + H+ + Hexadecanoate (n-C16:0) in the cytosol. Lysophospholipase L1 (2-acylglycerophosphotidate, n-C16:0) (EC 3.1.1.5), encoded by Staphylococcus_cohnii_subsp_cohnii_532__.RAST.CDS.512 or Staphylococcus_cohnii_subsp_cohnii_532__.RAST.CDS.1419 or Staphylococcus_cohnii_subsp_cohnii_532__.RAST.CDS.1014. MetaNetX MNXR69334.
- Glycerol 3-phosphate + cis-hexadec-9-enoyl-[acyl-carrier protein] (n-C16:1) => 1-hexadec-9-enoyl-sn-glycerol 3-phosphate + acyl carrier protein in the cytosol. glycerol-3-phosphate acyltransferase (C16:1) (EC 2.3.1.15), encoded by Staphylococcus_cohnii_subsp_cohnii_532__.RAST.CDS.972 and Staphylococcus_cohnii_subsp_cohnii_532__.RAST.CDS.1094. MetaNetX MNXR82925.
- 1-hexadec-9-enoyl-sn-glycerol 3-phosphate + cis-hexadec-9-enoyl-[acyl-carrier protein] (n-C16:1) => acyl carrier protein + 1,2-dihexadec-9-enoyl-sn-glycerol 3-phosphate in the cytosol. 1-hexadec-7-enoyl-sn-glycerol 3-phosphate O-acyltransferase (n-C16:1) (EC 2.3.1.51), encoded by Staphylococcus_cohnii_subsp_cohnii_532__.RAST.CDS.1514. MetaNetX MNXR81585.
- CTP + H+ + 1,2-dihexadec-9-enoyl-sn-glycerol 3-phosphate => CDP-1,2-dihexadec-9-enoylglycerol + Diphosphate in the cytosol. CDP-diacylglycerol synthetase (n-C16:1) (EC 2.7.7.41), encoded by Staphylococcus_cohnii_subsp_cohnii_532__.RAST.CDS.1061. MetaNetX MNXR68652.
- CDP-1,2-dihexadec-9-enoylglycerol + Glycerol 3-phosphate => CMP + H+ + Phosphatidylglycerophosphate (dihexadec-9-enoyl, n-C16:1) in the cytosol. Phosphatidylglycerol synthase (n-C16:1) (EC 2.7.8.5), encoded by Staphylococcus_cohnii_subsp_cohnii_532__.RAST.CDS.1037. MetaNetX MNXR69697.
- 1-hexadec-9-enoyl-sn-glycerol 3-phosphate + H2O => Glycerol 3-phosphate + H+ + Hexadecenoate (n-C16:1) in the cytosol. Lysophospholipase L1 (2-acylglycerophosphotidate, n-C16:1) (EC 3.1.1.5), encoded by Staphylococcus_cohnii_subsp_cohnii_532__.RAST.CDS.1014 or Staphylococcus_cohnii_subsp_cohnii_532__.RAST.CDS.1419 or Staphylococcus_cohnii_subsp_cohnii_532__.RAST.CDS.512. MetaNetX MNXR80380.
- Glycerol 3-phosphate + Octadecanoyl-ACP (n-C18:0ACP) => 1-octadecanoyl-sn-glycerol 3-phosphate + acyl carrier protein in the cytosol. glycerol-3-phosphate acyltransferase (C18:0) (EC 2.3.1.15), encoded by Staphylococcus_cohnii_subsp_cohnii_532__.RAST.CDS.972 and Staphylococcus_cohnii_subsp_cohnii_532__.RAST.CDS.1094. MetaNetX MNXR82926.
- 1-octadecanoyl-sn-glycerol 3-phosphate + Octadecanoyl-ACP (n-C18:0ACP) => acyl carrier protein + 1,2-dioctadecanoyl-sn-glycerol 3-phosphate in the cytosol. 1-octadecanoyl-sn-glycerol 3-phosphate O-acyltransferase (n-C18:0) (EC 2.3.1.51), encoded by Staphylococcus_cohnii_subsp_cohnii_532__.RAST.CDS.1514. MetaNetX MNXR81586.
- 1-octadecanoyl-sn-glycerol 3-phosphate + H2O => Glycerol 3-phosphate + H+ + octadecanoate (n-C18:0) in the cytosol. Lysophospholipase L1 (2-acylglycerophosphotidate, n-C18:0) (EC 3.1.1.5), encoded by Staphylococcus_cohnii_subsp_cohnii_532__.RAST.CDS.1014 or Staphylococcus_cohnii_subsp_cohnii_532__.RAST.CDS.512 or Staphylococcus_cohnii_subsp_cohnii_532__.RAST.CDS.1419. MetaNetX MNXR69336.
- Glycerol 3-phosphate + cis-octadec-11-enoyl-[acyl-carrier protein] (n-C18:1) => 1-octadec-11-enoyl-sn-glycerol 3-phosphate + acyl carrier protein in the cytosol. glycerol-3-phosphate acyltransferase (C18:1) (EC 2.3.1.15), encoded by Staphylococcus_cohnii_subsp_cohnii_532__.RAST.CDS.1094 and Staphylococcus_cohnii_subsp_cohnii_532__.RAST.CDS.972. MetaNetX MNXR82928.
- 1-octadec-11-enoyl-sn-glycerol 3-phosphate + cis-octadec-11-enoyl-[acyl-carrier protein] (n-C18:1) => acyl carrier protein + 1,2-dioctadec-11-enoyl-sn-glycerol 3-phosphate in the cytosol. 1-octadec-7-enoyl-sn-glycerol 3-phosphate O-acyltransferase (n-C18:1) (EC 2.3.1.51), encoded by Staphylococcus_cohnii_subsp_cohnii_532__.RAST.CDS.1514. MetaNetX MNXR81588.
- CTP + H+ + 1,2-dioctadec-11-enoyl-sn-glycerol 3-phosphate => CDP-1,2-dioctadec-11-enoylglycerol + Diphosphate in the cytosol. CDP-diacylglycerol synthetase (n-C18:1) (EC 2.7.7.41), encoded by Staphylococcus_cohnii_subsp_cohnii_532__.RAST.CDS.1061. MetaNetX MNXR68654.
- CDP-1,2-dioctadec-11-enoylglycerol + Glycerol 3-phosphate => CMP + H+ + Phosphatidylglycerophosphate (dioctadec-11-enoyl, n-C18:1) in the cytosol. Phosphatidylglycerol synthase (n-C18:1) (EC 2.7.8.5), encoded by Staphylococcus_cohnii_subsp_cohnii_532__.RAST.CDS.1037. MetaNetX MNXR69699.
- 1-octadec-11-enoyl-sn-glycerol 3-phosphate + H2O => Glycerol 3-phosphate + H+ + octadecenoate (n-C18:1) in the cytosol. Lysophospholipase L1 (2-acylglycerophosphotidate, n-C18:1) (EC 3.1.1.5), encoded by Staphylococcus_cohnii_subsp_cohnii_532__.RAST.CDS.1014 or Staphylococcus_cohnii_subsp_cohnii_532__.RAST.CDS.1419 or Staphylococcus_cohnii_subsp_cohnii_532__.RAST.CDS.512. MetaNetX MNXR69337.
- fa4coa,Anteiso-C15:0 CoA Anteisopentadecanoyl-CoA + Glycerol 3-phosphate + H+ => 1-anteisopentadecanoyl-sn-glycerol 3-phosphate (12-methyl-tetradecanoyl, anteiso-C15) + CoA in the cytosol. anteisopentadecanoyl-glycerol-3-phosphate O-acyltransferase (EC 2.3.1.15), encoded by Staphylococcus_cohnii_subsp_cohnii_532__.RAST.CDS.972 and Staphylococcus_cohnii_subsp_cohnii_532__.RAST.CDS.1094. MetaNetX MNXR28666.
- 1-anteisopentadecanoyl-sn-glycerol 3-phosphate (12-methyl-tetradecanoyl, anteiso-C15) + fa4coa,Anteiso-C15:0 CoA Anteisopentadecanoyl-CoA => CoA + H+ + 1,2-dianteisopentadecanoyl-sn-glycerol 3-phosphate (12-methyl-tetradecanoyl, anteiso-C15) in the cytosol. anteisopentadecanoyl-1-acylglycerol-3-phosphate O-acyltransferase (EC 2.3.1.51), encoded by Staphylococcus_cohnii_subsp_cohnii_532__.RAST.CDS.1514. MetaNetX MNXR28675.
- CTP + H+ + 1,2-dianteisopentadecanoyl-sn-glycerol 3-phosphate (12-methyl-tetradecanoyl, anteiso-C15) => CDP-1,2-dianteisopentadecanoylglycerol (12-methyl-tetradecanoyl, anteiso-C15) + Diphosphate in the cytosol. anteisopentadecanoyl-phosphatidate cytidylyltransferase (EC 2.7.7.41), encoded by Staphylococcus_cohnii_subsp_cohnii_532__.RAST.CDS.1061. MetaNetX MNXR80505.
- CDP-1,2-dianteisopentadecanoylglycerol (12-methyl-tetradecanoyl, anteiso-C15) + Glycerol 3-phosphate => CMP + H+ + Phosphatidylglycerophosphate (12-methyl-tetradecanoyl, anteiso-C15) in the cytosol. anteisopentadecanoyl-CDPdiacylglycerolsn-glycerol-3-phosphate 3-phosphatidyltransferase (EC 2.7.8.5), encoded by Staphylococcus_cohnii_subsp_cohnii_532__.RAST.CDS.1037. MetaNetX MNXR28720.
- fa12coa,Anteiso-C17:0 CoA Anteisoheptadecanoyl-CoA + Glycerol 3-phosphate => 1-anteisoheptadecanoyl-sn-glycerol 3-phosphate (14-methyl-hexadecanoyl, anteiso-C17) + CoA in the cytosol. anteisoheptadecanoyl-glycerol-3-phosphate O-acyltransferase (EC 2.3.1.15), encoded by Staphylococcus_cohnii_subsp_cohnii_532__.RAST.CDS.972 and Staphylococcus_cohnii_subsp_cohnii_532__.RAST.CDS.1094. MetaNetX MNXR28663.
- 1-anteisoheptadecanoyl-sn-glycerol 3-phosphate (14-methyl-hexadecanoyl, anteiso-C17) + fa12coa,Anteiso-C17:0 CoA Anteisoheptadecanoyl-CoA => CoA + 1,2-dianteisoheptadecanoyl-sn-glycerol 3-phosphate (14-methyl-hexadecanoyl, anteiso-C17) in the cytosol. anteisoheptadecanoyl-1-acylglycerol-3-phosphate O-acyltransferase (EC 2.3.1.51), encoded by Staphylococcus_cohnii_subsp_cohnii_532__.RAST.CDS.1514. MetaNetX MNXR28671.
- CTP + H+ + 1,2-dianteisoheptadecanoyl-sn-glycerol 3-phosphate (14-methyl-hexadecanoyl, anteiso-C17) => CDP-1,2-dianteisoheptadecanoylglycerol (14-methyl-hexadecanoyl, anteiso-C17) + Diphosphate in the cytosol. anteisoheptadecanoyl-phosphatidate cytidylyltransferase (EC 2.7.7.41), encoded by Staphylococcus_cohnii_subsp_cohnii_532__.RAST.CDS.1061. MetaNetX MNXR80502.
- CDP-1,2-dianteisoheptadecanoylglycerol (14-methyl-hexadecanoyl, anteiso-C17) + Glycerol 3-phosphate => CMP + H+ + Phosphatidylglycerophosphate (14-methyl-hexadecanoyl, anteiso-C17) in the cytosol. anteisoheptadecanoyl-CDPdiacylglycerolsn-glycerol-3-phosphate 3-phosphatidyltransferase (EC 2.7.8.5), encoded by Staphylococcus_cohnii_subsp_cohnii_532__.RAST.CDS.1037. MetaNetX MNXR28717.
- H2O + Phosphatidylglycerophosphate (14-methyl-hexadecanoyl, anteiso-C17) => Phosphatidylglycerol (14-methyl-hexadecanoyl, anteiso-C17) + phosphate in the cytosol. anteisoheptadecanoyl-Phosphatidylglycerophosphate phosphohydrolase (EC 3.1.3.27), no gene assigned. MetaNetX MNXR28723.
- CDP-1,2-dianteisoheptadecanoylglycerol (14-methyl-hexadecanoyl, anteiso-C17) + L-serine => CMP + H+ + Phosphatidylserine (14-methyl-hexadecanoyl, anteiso-C17) in the cytosol. anteisoheptadecanoyl-CDPdiacylglycerol-serine O-phosphatidyltransferase (EC 2.7.8.8), no gene assigned. MetaNetX MNXR28684.
- H+ + Phosphatidylserine (14-methyl-hexadecanoyl, anteiso-C17) => CO2 + Phosphatidylethanolamine (14-methyl-hexadecanoyl, anteiso-C17) in the cytosol. anteisoheptadecanoyl-phosphatidylserine decarboxylase (EC 4.1.1.65), no gene assigned. MetaNetX MNXR28690.
- Glycerol 3-phosphate + H+ + fa1coa,Iso-C14:0 CoA Isotetradecanoyl-CoA => 1-isotetradecanoyl-sn-glycerol 3-phosphate (12-methyl-tridecanoyl, iso-C14) + CoA in the cytosol. isotetradecanoyl-glycerol-3-phosphate O-acyltransferase (EC 2.3.1.15), encoded by Staphylococcus_cohnii_subsp_cohnii_532__.RAST.CDS.972 and Staphylococcus_cohnii_subsp_cohnii_532__.RAST.CDS.1094. MetaNetX MNXR28664.
- 1-isotetradecanoyl-sn-glycerol 3-phosphate (12-methyl-tridecanoyl, iso-C14) + fa1coa,Iso-C14:0 CoA Isotetradecanoyl-CoA => CoA + H+ + 1,2-diisotetradecanoyl-sn-glycerol 3-phosphate (12-methyl-tridecanoyl, iso-C14) in the cytosol. isotetradecanoyl-1-acylglycerol-3-phosphate O-acyltransferase (EC 2.3.1.51), encoded by Staphylococcus_cohnii_subsp_cohnii_532__.RAST.CDS.1514. MetaNetX MNXR28673.
- CTP + H+ + 1,2-diisotetradecanoyl-sn-glycerol 3-phosphate (12-methyl-tridecanoyl, iso-C14) => CDP-1,2-diisotetradecanoylglycerol (12-methyl-tridecanoyl, iso-C14) + Diphosphate in the cytosol. isotetradecanoyl-phosphatidate cytidylyltransferase (EC 2.7.7.41), encoded by Staphylococcus_cohnii_subsp_cohnii_532__.RAST.CDS.1061. MetaNetX MNXR80503.
- CDP-1,2-diisotetradecanoylglycerol (12-methyl-tridecanoyl, iso-C14) + Glycerol 3-phosphate => CMP + H+ + Phosphatidylglycerophosphate (12-methyltridecanoyl, iso-C14) in the cytosol. isotetradecanoyl-CDPdiacylglycerolsn-glycerol-3-phosphate 3-phosphatidyltransferase (EC 2.7.8.5), encoded by Staphylococcus_cohnii_subsp_cohnii_532__.RAST.CDS.1037. MetaNetX MNXR28718.
- Glycerol 3-phosphate + H+ + fa3coa,Iso-C15:0 CoA Isopentadecanoyl-CoA => 1-isopentadecanoyl-sn-glycerol 3-phosphate (13-methyl-tetradecanoyl, iso-C15) + CoA in the cytosol. isopentadecanoyl-glycerol-3-phosphate O-acyltransferase (EC 2.3.1.15), encoded by Staphylococcus_cohnii_subsp_cohnii_532__.RAST.CDS.972 and Staphylococcus_cohnii_subsp_cohnii_532__.RAST.CDS.1094. MetaNetX MNXR28665.
- 1-isopentadecanoyl-sn-glycerol 3-phosphate (13-methyl-tetradecanoyl, iso-C15) + fa3coa,Iso-C15:0 CoA Isopentadecanoyl-CoA => CoA + H+ + 1,2-diisopentadecanoyl-sn-glycerol 3-phosphate (13-methyl-tetradecanoyl, iso-C15) in the cytosol. isopentadecanoyl-1-acylglycerol-3-phosphate O-acyltransferase (EC 2.3.1.51), encoded by Staphylococcus_cohnii_subsp_cohnii_532__.RAST.CDS.1514. MetaNetX MNXR28674.
- CTP + H+ + 1,2-diisopentadecanoyl-sn-glycerol 3-phosphate (13-methyl-tetradecanoyl, iso-C15) => CDP-1,2-diisopentadecanoylglycerol (13-methyl-tetradecanoyl, iso-C15) + Diphosphate in the cytosol. isopentadecanoyl-phosphatidate cytidylyltransferase (EC 2.7.7.41), encoded by Staphylococcus_cohnii_subsp_cohnii_532__.RAST.CDS.1061. MetaNetX MNXR80504.
- CDP-1,2-diisopentadecanoylglycerol (13-methyl-tetradecanoyl, iso-C15) + Glycerol 3-phosphate => CMP + H+ + Phosphatidylglycerophosphate (13-methyltetradecanoyl, iso-C15) in the cytosol. isopentadecanoyl-CDPdiacylglycerolsn-glycerol-3-phosphate 3-phosphatidyltransferase (EC 2.7.8.5), encoded by Staphylococcus_cohnii_subsp_cohnii_532__.RAST.CDS.1037. MetaNetX MNXR28719.
- Glycerol 3-phosphate + H+ + fa6coa,Iso-C16:0 CoA Isohexadecanoyl-CoA => 1-isohexadecanoyl-sn-glycerol 3-phosphate (14-methyl-pentadecanoyl, iso-C16) + CoA in the cytosol. isohexadecanoyl-glycerol-3-phosphate O-acyltransferase (EC 2.3.1.15), encoded by Staphylococcus_cohnii_subsp_cohnii_532__.RAST.CDS.1094 and Staphylococcus_cohnii_subsp_cohnii_532__.RAST.CDS.972. MetaNetX MNXR28667.